Target: Kcnj1
Organism: Mus musculus (translated from human by orthology)
Identifier: O88335
Protein name: ATP-sensitive inward rectifier potassium channel 1

Regulation collected from pathway and interaction resources:
- Sgk1 (Serine/threonine-protein kinase Sgk1) activates Kcnj1 [HPRD, KEGG, NetworKIN, PhosphoPoint, PhosphoSite, REACH, dbPTM, phosphoELM; PMID 12684516, 12878206, 17570479, 8621594, 29352074]
- Src (Proto-oncogene tyrosine-protein kinase Src) inhibits Kcnj1 [PhosphoSite, REACH, SIGNOR, iPTMnet; PMID 11719519, 12217858, 12556363, 25589264]
- Prkca inhibits Kcnj1 [HPRD, PhosphoSite, SIGNOR, iPTMnet; PMID 12221079, 18547545, 22139477]
- Sgk2 (Serine/threonine-protein kinase Sgk2) acts on Kcnj1 [HPRD, PhosphoPoint, PhosphoSite, phosphoELM; PMID 12878206, 8621594]
- Sgk3 (Serine/threonine-protein kinase Sgk3) acts on Kcnj1 [HPRD, PhosphoPoint, PhosphoSite, phosphoELM; PMID 12878206, 8621594]
- Prkcd (Protein kinase C delta type) activates Kcnj1 [HPRD, PhosphoPoint, PhosphoSite, SIGNOR, iPTMnet; PMID 8621594]
- Signalling regulators without a cited paper, each activates Kcnj1: Ltk [Wang]
- Signalling regulators without a cited paper, each inhibits Kcnj1: Wnk1 [Wang]
- Phosphorylation at Ser25 by Sgk1 [HPRD, KEA, PhosphoSite, REACH, dbPTM, phosphoELM; PMID 12878206, 17570479, 8621594, 29352074, 12684516]; Sgk2 [HPRD, KEA, PhosphoSite, phosphoELM; PMID 12878206, 8621594]; Sgk3 [HPRD, KEA, PhosphoSite, phosphoELM; PMID 12878206, 8621594]; Prkaca [PhosphoSite]
- Phosphorylation at Ser164 by Prkcd [HPRD, KEA; PMID 8621594]
- Phosphorylation at Ser182 by Prkcd [KEA; PMID 8621594]; Prkca [HPRD, PhosphoSite]
- Phosphorylation at Tyr318 by Src [SIGNOR; PMID 12217858, 12556363]
- Binding partners, no direction known: Nherf1 [HPRD, Lit-BM-17; PMID 14604981]; Nherf2 [HPRD, Lit-BM-17; PMID 14604981]